LPS lipid A biosynthesis in Kingella kingae ATCC 23330

Class: Bacterial outer membrane biogenesis. Proteins placed by automatic annotation (unreviewed entries).

Member: glucosamine-1-phosphate N-acetyltransferase (EC 2.3.1.157); UDP-N-acetylglucosamine diphosphorylase (EC 2.7.7.23). Genes: glmU (HMPREF0476_1889, F5S9K6)
  alpha-D-glucosamine 1-phosphate + acetyl-CoA = N-acetyl-alpha-D-glucosamine 1-phosphate + CoA + H(+) [RHEA:13725]
  N-acetyl-alpha-D-glucosamine 1-phosphate + UTP + H(+) = UDP-N-acetyl-alpha-D-glucosamine + diphosphate [RHEA:13509]
Member: UDP-3-O-(3-hydroxymyristoyl)glucosamine N-acyltransferase (EC 2.3.1.191). Genes: lpxD (HMPREF0476_2040, F5SA07)
  a UDP-3-O-[(3R)-3-hydroxyacyl]-alpha-D-glucosamine + a (3R)-hydroxyacyl-[ACP] = a UDP-2-N,3-O-bis[(3R)-3-hydroxyacyl]-alpha-D-glucosamine + holo-[ACP] + H(+) [RHEA:53836]
Member: lipid-A-disaccharide synthase (EC 2.4.1.182). Genes: lpxB (HMPREF0476_1896, F5S9L3)
  a lipid X + a UDP-2-N,3-O-bis[(3R)-3-hydroxyacyl]-alpha-D-glucosamine = a lipid A disaccharide + UDP + H(+) [RHEA:67828]
